Coenzyme A biosynthesis in Marinilabilia salmonicolor

Class: Cofactor biosynthesis. Proteins placed by automatic annotation (unreviewed entries).

Sub-pathway: CoA from (R)-pantothenate
Step 1 of 5: pantothenate kinase (EC 2.7.1.33). Genes: coaX (DFO77_1219, A0A2T0XTP4)
  (R)-pantothenate + ATP = (R)-4'-phosphopantothenate + ADP + H(+) [RHEA:16373]
Step 3 of 5: phosphopantothenoylcysteine decarboxylase (EC 4.1.1.36); phosphopantothenate--cysteine ligase (CTP) (EC 6.3.2.5). Genes: coaBC (DFO77_1193, A0A2T0XPN5)
  N-[(R)-4-phosphopantothenoyl]-L-cysteine + H(+) = (R)-4'-phosphopantetheine + CO2 [RHEA:16793]
  (R)-4'-phosphopantothenate + L-cysteine + CTP = N-[(R)-4-phosphopantothenoyl]-L-cysteine + CMP + diphosphate + H(+) [RHEA:19397]
Step 4 of 5: pantetheine-phosphate adenylyltransferase (EC 2.7.7.3). Genes: coaD (DFO77_101264, A0A2T0XT01)
  (R)-4'-phosphopantetheine + ATP + H(+) = 3'-dephospho-CoA + diphosphate [RHEA:19801]
Step 5 of 5: dephospho-CoA kinase (EC 2.7.1.24). Genes: coaE (DFO77_1353, A0A2T0WTK4)
  3'-dephospho-CoA + ATP = ADP + CoA + H(+) [RHEA:18245]
